Organism: Actinomyces glycerinitolerans. Proteins placed by automatic annotation (unreviewed entries).

Sub-pathway: IMP from 5-formamido-1-(5-phospho-D-ribosyl)imidazole-4-carboxamide
Step 1 of 1: IMP cyclohydrolase (EC 3.5.4.10); phosphoribosylaminoimidazolecarboxamide formyltransferase (EC 2.1.2.3). Genes: purH (ACGLYG10_0042, A0A1M4RV41)
  IMP + H2O = 5-formamido-1-(5-phospho-D-ribosyl)imidazole-4-carboxamide [RHEA:18445]
  (6R)-10-formyltetrahydrofolate + 5-amino-1-(5-phospho-beta-D-ribosyl)imidazole-4-carboxamide = 5-formamido-1-(5-phospho-D-ribosyl)imidazole-4-carboxamide + (6S)-5,6,7,8-tetrahydrofolate [RHEA:22192]

Sub-pathway: N(1)-(5-phospho-D-ribosyl)glycinamide from 5-phospho-alpha-D-ribose 1-diphosphate
Step 1 of 2: amidophosphoribosyltransferase (EC 2.4.2.14). Genes: purF (ACGLYG10_1984, A0A1M4S0M9)
  5-phospho-beta-D-ribosylamine + L-glutamate + diphosphate = 5-phospho-alpha-D-ribose 1-diphosphate + L-glutamine + H2O [RHEA:14905]
Step 2 of 2: phosphoribosylamine--glycine ligase (EC 6.3.4.13). Genes: purD (ACGLYG10_2020, A0A1M4S0L8)
  5-phospho-beta-D-ribosylamine + glycine + ATP = N(1)-(5-phospho-beta-D-ribosyl)glycinamide + ADP + phosphate + H(+) [RHEA:17453]

Sub-pathway: N(2)-formyl-N(1)-(5-phospho-D-ribosyl)glycinamide from N(1)-(5-phospho-D-ribosyl)glycinamide (formate route)
Step 1 of 1: phosphoribosylglycinamide formyltransferase 2 (EC 6.3.1.21). Genes: purT (ACGLYG10_2453, A0A1M4S217)
  N(1)-(5-phospho-beta-D-ribosyl)glycinamide + formate + ATP = N(2)-formyl-N(1)-(5-phospho-beta-D-ribosyl)glycinamide + ADP + phosphate + H(+) [RHEA:24829]

Sub-pathway: 5-amino-1-(5-phospho-D-ribosyl)imidazole from N(2)-formyl-N(1)-(5-phospho-D-ribosyl)glycinamide
Step 1 of 2: phosphoribosylformylglycinamidine synthase (EC 6.3.5.3). Genes: purL (ACGLYG10_2002, A0A1M4S0K2), purS (ACGLYG10_2016, A0A1M4S0W5)
  N(2)-formyl-N(1)-(5-phospho-beta-D-ribosyl)glycinamide + L-glutamine + ATP + H2O = 2-formamido-N(1)-(5-O-phospho-beta-D-ribosyl)acetamidine + L-glutamate + ADP + phosphate + H(+) [RHEA:17129]
Step 1 of 2: phosphoribosylformylglycinamidine synthase (EC 6.3.5.3); glutaminase (EC 3.5.1.2). Genes: purQ (ACGLYG10_2015, A0A1M4S0U2)
  N(2)-formyl-N(1)-(5-phospho-beta-D-ribosyl)glycinamide + L-glutamine + ATP + H2O = 2-formamido-N(1)-(5-O-phospho-beta-D-ribosyl)acetamidine + L-glutamate + ADP + phosphate + H(+) [RHEA:17129]
  L-glutamine + H2O = L-glutamate + NH4(+) [RHEA:15889]
Step 2 of 2: phosphoribosylformylglycinamidine cyclo-ligase (EC 6.3.3.1). Genes: purM (ACGLYG10_1983, A0A1M4S193)
  2-formamido-N(1)-(5-O-phospho-beta-D-ribosyl)acetamidine + ATP = 5-amino-1-(5-phospho-beta-D-ribosyl)imidazole + ADP + phosphate + H(+) [RHEA:23032]

Sub-pathway: 5-amino-1-(5-phospho-D-ribosyl)imidazole-4-carboxylate from 5-amino-1-(5-phospho-D-ribosyl)imidazole (N5-CAIR route)
Step 1 of 2: 5-(carboxyamino)imidazole ribonucleotide synthase (EC 6.3.4.18). Genes: purK (ACGLYG10_0229, A0A1M4RVT2)
  5-amino-1-(5-phospho-beta-D-ribosyl)imidazole + hydrogencarbonate + ATP = 5-carboxyamino-1-(5-phospho-D-ribosyl)imidazole + ADP + phosphate + 2 H(+) [RHEA:19317]
Step 2 of 2: 5-(carboxyamino)imidazole ribonucleotide mutase (EC 5.4.99.18). Genes: purE (ACGLYG10_0228, A0A1M4RVV5)
  5-carboxyamino-1-(5-phospho-D-ribosyl)imidazole + H(+) = 5-amino-1-(5-phospho-D-ribosyl)imidazole-4-carboxylate [RHEA:13193]

Sub-pathway: 5-amino-1-(5-phospho-D-ribosyl)imidazole-4-carboxamide from 5-amino-1-(5-phospho-D-ribosyl)imidazole-4-carboxylate
Step 1 of 2: phosphoribosylaminoimidazolesuccinocarboxamide synthase (EC 6.3.2.6). Genes: purC (ACGLYG10_2019, A0A1M4S0M7)
  5-amino-1-(5-phospho-D-ribosyl)imidazole-4-carboxylate + L-aspartate + ATP = (2S)-2-[5-amino-1-(5-phospho-beta-D-ribosyl)imidazole-4-carboxamido]succinate + ADP + phosphate + 2 H(+) [RHEA:22628]
Step 2 of 2: adenylosuccinate lyase (EC 4.3.2.2). Genes: ACGLYG10_2999 (A0A1M4S3G3)
  (2S)-2-[5-amino-1-(5-phospho-beta-D-ribosyl)imidazole-4-carboxamido]succinate = 5-amino-1-(5-phospho-beta-D-ribosyl)imidazole-4-carboxamide + fumarate [RHEA:23920]
  N(6)-(1,2-dicarboxyethyl)-AMP = fumarate + AMP [RHEA:16853]

Sub-pathway: formate from 10-formyl-5,6,7,8-tetrahydrofolate
Step 1 of 1: formyltetrahydrofolate deformylase (EC 3.5.1.10). Genes: purU (ACGLYG10_0430, A0A1M4RWF3)
  (6R)-10-formyltetrahydrofolate + H2O = (6S)-5,6,7,8-tetrahydrofolate + formate + H(+) [RHEA:19833]

Pathway: IMP biosynthesis via de novo pathway (purine metabolism) in Actinomyces glycerinitolerans.
